One subsystem of 13616 (GEMsforTrophicLevels), a genome-scale metabolic model of Monodelphis domestica: 20 reactions and 32 genes.

reaction | equation | compartment | EC | gene rule | PMID
HMR_4130 | ATP + galactose -> ADP + alpha-D-galactose-1-phosphate + H+ | cytosol | 2.7.1.6 | GALK2 or GALK1 | -
HMR_4131 | glucose-1-phosphate + UDP-galactose <-> alpha-D-galactose-1-phosphate + UDP-glucose | cytosol | 2.7.7.12 | GALT | -
HMR_8767 | alpha-D-galactose-1-phosphate + H+ + UTP -> PPi + UDP-galactose | cytosol | 2.7.7.12 | GALT | -
HMR_4132 | galactose-1-phosphate + UDP-glucose -> glucose-1-phosphate + UDP-galactose | cytosol | 2.7.7.12 | GALT | 10993714
HMR_3944 | glucose-1-phosphate + H+ + UTP -> PPi + UDP-glucose | cytosol | 2.7.7.9 | UGP2 or ENSMODG00000015026 | 223665, 4433565, 4436332, 6318818, 6320876, 8612650
HMR_4303 | H2O + sucrose -> fructose + glucose | extracellular | 3.2.1.10, 3.2.1.20, 3.2.1.48 | MGAM or GAA or SI or GANC or ENSMODG00000024400 | 12055199
HMR_4832 | 3-keto-beta-D-galactose + glucose <-> 3-ketolactose + H2O | extracellular | 3.2.1.23 | (ENSMODG00000000972 or ENSMODG00000051171) and ENSMODG00000010812 and GLB1L | 3109378
Lactose: (Acceptor) 3-Oxidoreductase | lactose + NAD+ <-> 3-ketolactose + H+ + NADH | extracellular | 1.1.99.13 | - | -
HMR_4414 | ATP + galactose -> ADP + galactose-1-phosphate + H+ | cytosol | 2.7.1.6 | ENSMODG00000002386 or GALK2 or GALK1 | 8908517
HMR_4415 | H2O + lactose -> galactose + glucose | extracellular | 3.2.1.23, 3.2.1.108 | (ENSMODG00000000972 or ENSMODG00000051171) and ENSMODG00000010812 and GLB1L | 6786877
HMR_4416 | galactosylglycerol + H2O -> galactose + glycerol | extracellular | 3.2.1.22, 3.2.1.23 | ENSMODG00000010812 or GLA | 3569296
HMR_7674 | glucose + UDP-galactose -> H+ + lactose + UDP | Golgi apparatus | 2.4.1.22 | B4GALT2 or B4GALT1 or ENSMODG00000021150 | -
Ketohexokinase | ATP + D-tagatose -> ADP + D-tagatose-6-phosphate + H+ | cytosol | 2.7.1.3 | KHK | -
HMR_4774 | CDP + H+ + tagatose-1,6-bisphosphate <-> CTP + D-tagatose-6-phosphate | cytosol | 2.7.1.11 | PFKL or PFKP | 131802, 1810251, 193556, 2987258, 6091737
HMR_4775 | D-tagatose-6-phosphate + ITP <-> H+ + IDP + tagatose-1,6-bisphosphate | cytosol | 2.7.1.11 | PFKL or PFKP | 131802, 1810251
Fructose-Bisphosphate Aldolase | D-tagatose-6-phosphate <-> DHAP + glyceraldehyde | cytosol | 4.1.2.13 | ALDOB or ALDOA or ALDOC or ENSMODG00000021252 or ENSMODG00000023604 or ENSMODG00000024751 or ENSMODG00000025195 or ENSMODG00000047567 | -
D-Tagatose 1-Phosphate D-Glyceraldehyde-3-Phosphate-Lyase | D-Tagatose 1-Phosphate <-> DHAP + glyceraldehyde | cytosol | 4.1.2.13 | ALDOB or ENSMODG00000021252 | 2996495, 6284103, 6298387
HMR_8764 | H2O + lactose -> galactose + glucose | lysosome | 3.2.1.108 | ENSMODG00000000972 or ENSMODG00000051171 | -
HMR_8766 | galactose + H+ + NADPH <-> galactitol + NADP+ | cytosol | 1.1.1.21 | AKR1B1 or ENSMODG00000048274 | -
Ketohexokinase (D-Tagatose) | ATP + D-tagatose -> ADP + H+ + D-Tagatose 1-Phosphate | cytosol | 2.7.1.3 | KHK | 2996495, 6284103, 6298387

Subsystem: Galactose metabolism